EMBL GEMs Colwellia marinimaniae MTCD1: Methionine Metabolism
Organism: Colwellia marinimaniae MTCD1
15 reactions and 13 genes.
The model file names no subsystems; reactions are grouped by the subsystem or pathway that their identifiers have in BiGG, VMH, KEGG or MetaCyc, so a group may be only a fragment of its pathway.

- Acetyl-CoA + L-Homoserine <=> CoA + O Acetyl L homoserine in the cytosol. Homoserine O trans acetylase (EC 2.3.1.31), encoded by WP_057180334.1.
- Hydrogen sulfide + O Acetyl L homoserine => Acetate + H+ + L-Homocysteine in the cytosol. O acetylhomoserine  thiol  lyase (EC 2.5.1.49), encoded by WP_057179710.1.
- 5-Methyltetrahydrofolate + L-Homocysteine => H+ + L-Methionine + 5,6,7,8-Tetrahydrofolate in the cytosol. Methionine synthase (EC 2.1.1.13), encoded by WP_057179970.1 or WP_082606589.1.
- ATP + H2O + L-Methionine => S-Adenosyl-L-methionine + Phosphate + Diphosphate in the cytosol. Methionine adenosyltransferase (EC 2.5.1.6), encoded by WP_057180083.1.
- S-Adenosyl-L-methionine + Cytosine <=> S-Adenosyl-L-homocysteine + H+ + 5-Methylcytosine in the cytosol. Cytosine 5 methyltransferase (EC 2.1.1.37), no gene assigned.
- S-Adenosyl-L-homocysteine + H2O => Adenine + S-Ribosyl-L-homocysteine in the cytosol. S-adenosylhomocysteine nucleosidase (EC 3.2.2.9), encoded by WP_057182931.1.
- H2O + L-Methionine => 2-Oxobutanoate + Ammonium + Methanethiol in the cytosol. Methionine g lyase (EC 4.4.1.11), encoded by WP_057181401.1.
- Hydrogen peroxide + L-Methionine => H2O + L-Methionine Sulfoxide in the cytosol. Methionine oxidation (spontaneous), spontaneous (no gene).
- L-Methionine Sulfoxide + Reduced thioredoxin => H2O + L-Methionine + Oxidized thioredoxin in the cytosol. L-methionine-S-oxide reductase (EC 1.8.4.14), encoded by WP_057183190.1 or (WP_057179277.1 and WP_057183190.1) or (WP_057181167.1 and WP_057183190.1).
- Hydrogen peroxide + L-Methionine => H2O + L-methionine-R-sulfoxide in the cytosol. Methionine oxidation 2 (spontaneous), spontaneous (no gene).
- L-methionine-R-sulfoxide + Reduced thioredoxin => H2O + L-Methionine + Oxidized thioredoxin in the cytosol. L-methionine-R-sulfoxide reductase (EC 1.8.4.14), encoded by WP_057183190.1 or (WP_057179277.1 and WP_057181081.1) or (WP_057181081.1 and WP_057181167.1).
- 5-Methyltetrahydrofolate + L-Homocysteine => L-Methionine + 5,6,7,8-Tetrahydrofolate in the cytosol. METS (EC 2.1.1.13), encoded by WP_057179970.1 or WP_082606589.1.
- L-Homoserine + Succinyl-CoA => CoA + O-Succinyl-L-homoserine in the cytosol. Homoserine O-succinyltransferase (EC 2.3.1.46), encoded by WP_057180334.1.
- L-Cysteine + O-Succinyl-L-homoserine => L-Cystathionine + H+ + Succinate in the cytosol. O-succinylhomoserine lyase (L-cysteine) (EC 2.5.1.48), encoded by WP_057179483.1.
- L-Cystathionine + H2O => L-Homocysteine + Ammonium + Pyruvate in the cytosol. Cystathionine b-lyase (EC 4.4.1.8), encoded by WP_082606526.1.